7-cyano-7-deazaguanine biosynthesis in Kyrpidia tusciae DSM 2912

Class: Purine metabolism. Proteins placed by automatic annotation (unreviewed entries).

Member: 6-carboxytetrahydropterin synthase (EC 4.1.2.50). Genes: Btus_0459 (D5WTQ7)
  7,8-dihydroneopterin 3'-triphosphate + H2O = 6-carboxy-5,6,7,8-tetrahydropterin + triphosphate + acetaldehyde + 2 H(+) [RHEA:27966]
Member: 7-carboxy-7-deazaguanine synthase (EC 4.3.99.3). Genes: queE (Btus_0458, D5WTQ6)
  6-carboxy-5,6,7,8-tetrahydropterin + H(+) = 7-carboxy-7-carbaguanine + NH4(+) [RHEA:27974]
Member: 7-cyano-7-deazaguanine synthase (EC 6.3.4.20). Genes: queC (Btus_0457, D5WTQ5)
  7-carboxy-7-carbaguanine + NH4(+) + 2 ATP = 7-cyano-7-carbaguanine + 2 AMP + 2 diphosphate + 2 H(+) [RHEA:27982]
